Organism: Arabidopsis thaliana
Source: MapMan bin assignment (MapMan store resource 532)

Genes assigned to this bin (1):
- AT3G04480 (endoribonuclease)

MapMan bin: Protein biosynthesis > translation elongation > eEF2 mRNA-translocation factor activity > regulatory eEF2 diphthamide-modification > diphthamide synthetase (DPH6)
Identifier: 17.4.2.2.6
Parent bin: Protein biosynthesis > translation elongation > eEF2 mRNA-translocation factor activity > regulatory eEF2 diphthamide-modification
